EMBL GEMs Asaia astilbis JCM 15831: Pentose and glucuronate interconversions
Organism: Asaia astilbis JCM 15831
3 reactions and 2 genes.
The model file names no subsystems; reactions are grouped by the subsystem or pathway that their identifiers have in BiGG, VMH, KEGG or MetaCyc, so a group may be only a fragment of its pathway.

- H+ [extracellular space] + Ribitol [extracellular space] => H+ [cytosol] + Ribitol [cytosol]. Ribitol transport in via proton symporter, encoded by WP_035774026.1.
- NAD+ + Ribitol <=> H+ + NADH + D-Ribulose in the cytosol. Ribitol dehydrogenase (EC 1.1.1.56), encoded by WP_025823669.1.
- ATP + D-Ribulose => ADP + H+ + D-Ribulose 5-phosphate in the cytosol. RBK Dr (EC 2.7.1.16, 2.7.1.47), no gene assigned.

Genes: WP_025823669.1, WP_035774026.1